PpGpp biosynthesis in Enterocloster clostridioformis

Class: Purine metabolism. Proteins placed by automatic annotation (unreviewed entries).

Sub-pathway: ppGpp from GTP
Step 1 of 2: GTP diphosphokinase (EC 2.7.6.5). Genes: relA_2 (NCTC11224_00203, A0A2X2TSK9)
  GTP + ATP = guanosine 3'-diphosphate 5'-triphosphate + AMP [RHEA:22088]

Not placed at a step:
Other members. Genes: NCTC11224_03615 (A0A174AHM3), ywaC_2 (NCTC11224_03659, A0A174ANM4), ywaC_1 (NCTC11224_00150, A0A174ENT3), NCTC11224_02632 (A0A174N6W5)
